MapMan bin: Lipid metabolism > sphingolipid biosynthesis > ceramide kinase
Species: Cardamine hirsuta
Database: MapMan bin assignment (PLAZA 5.0)
Identifier: 5.4.13
Parent bin: Lipid metabolism > sphingolipid biosynthesis

Genes assigned to this bin (1):
- CARHR256750
